Organism: Canis familiaris

Inferred computationally, by protein orthology, from the curated human pathway; names of forms and residue numbers follow that pathway's proteins.

Steps in order:

Step 1. C4b binds to cell surface
C4A(20-675):C4A(1454-1744):S-(L-isoglutamyl)-L-cysteine-C4A(757-1446) [extracellular region] + Cell surface [plasma membrane] → Cell surface:C4b [plasma membrane]
Where:
  C4A(20-675):C4A(1454-1744):S-(L-isoglutamyl)-L-cysteine-C4A(757-1446) = complex of S-(L-isoglutamyl)-L-cysteine-C4A(757-1446) (SKIC2), SKIC2(20-675), SKIC2(1454-1744)
  S-(L-isoglutamyl)-L-cysteine-C4A(757-1446) (SKIC2): with S-(L-isoglutamyl)-L-cysteine at 1010
  Cell surface:C4b = complex of C4b, Cell surface
  C4b = any of deamidated-Q1013-C4A-derived C4b, deamidated, estrer-crosslinked-Q1013-C4B-derived C4b
  deamidated-Q1013-C4A-derived C4b = complex of dNQ-C4A(757-1446) (SKIC2), SKIC2(20-675), SKIC2(1454-1744)
  dNQ-C4A(757-1446) (SKIC2): with deamidated L-glutamine at 1013
  deamidated, estrer-crosslinked-Q1013-C4B-derived C4b = complex of SKIC2(20-675), dNQ, ester crosslinked-C4B(757-1446) (SKIC2), SKIC2(1454-1744)
  dNQ, ester crosslinked-C4B(757-1446) (SKIC2): with deamidated L-glutamine at 1013, ester crosslinked residues at 1013
References, PMID: 8538770, 12791093, 9914899, 7391573, 8495193, 6332733
Followed by: step 2

Step 2. Formation of Classical C3 convertase (C4b:C2a complex)
C2 [extracellular region] + Cell surface:C4b [plasma membrane] → Cell surface:C4b:C2a [plasma membrane]
Where:
  Cell surface:C4b:C2a = complex of C2, Cell surface:C4b
References, PMID: 6019133
Leads on, in another pathway, to: CR1 binds C3bBb/C4bC2a; Cleavage of C3 by C3 convertases; CD55 (DAF) binds C3bBb, C4bC2a; C3 convertases spontaneously dissociate

Genes (sub-pathways included) (53): A0A8I3NWR3, A0A8I3P1N5, A0A8I3P2M2, A0A8I3P2N6, A0A8I3P3T7, A0A8I3P4X4, A0A8I3P4Y5, A0A8I3P6V2, A0A8I3P941, A0A8I3PD67, A0A8I3PDU9, A0A8I3PL11, A0A8I3PQA6, A0A8I3PT15, A0A8I3PTN6, A0A8I3PUA5, A0A8I3PUN5, A0A8I3PUP2, A0A8I3PUS1, A0A8I3PV91, A0A8I3PVB5, A0A8I3PVC4, A0A8I3PVG3, A0A8I3PWK4, A0A8I3PXN9, A0A8I3PXQ9, A0A8I3PYF1, A0A8I3Q5E2, A0A8I3QCV8, A0A8I3QD99, A0A8I3QE86, A0A8I3QF04, A0A8I3S0G9, A0A8I3S0K3, A0A8I3S6H5, A0A8I3S9C3, A0A8I3SAS3, A0A8I3SAS7, C1QA, C1QB, C1QC, C1R, C1S, C2, C3, CFB, CFD, COLEC10, CRP, FCN2, MASP1, MASP2, SKIC2

Name of the pathway: Initial triggering of complement
Reactome R-CFA-166663; GO: complement activation (GO:0006956)

Parent pathway: Complement cascade
Contains the pathways:
- Creation of C4 and C2 activators
- Alternative complement activation